MapMan bin: RNA processing > pre-mRNA splicing > U2-type-intron-specific major spliceosome > U4/U6 small nuclear ribonucleoprotein particle (snRNP) > protein factor (NHP2L1/SNU13)
Species: Phyllostachys edulis
Database: MapMan bin assignment (PLAZA 5.0)
Identifier: 16.2.1.3.4
Parent bin: RNA processing > pre-mRNA splicing > U2-type-intron-specific major spliceosome > U4/U6 small nuclear ribonucleoprotein particle (snRNP)

Genes assigned to this bin (7):
PH02Gene05009 PH02Gene33114 PH02Gene21905 PH02Gene25852 PH02Gene16462 PH02Gene19140 PH02Gene08132
